Pathway: Starch and sucrose metabolism - Vibrio owensii
KEGG pathway vow00500
Organism: Vibrio owensii (Prokaryotes > Bacteria > other Gammaproteobacteria > Vibrio)
The steps and any description are KEGG's general ones. This genome's genes are matched to them by orthology.
Class: Metabolism > Carbohydrate metabolism

## Glycogen biosynthesis, glucose-1P => glycogen/starch (module M00854, complete in this genome)
1. D-Glucose 1-phosphate => UDP-glucose. UTP + D-Glucose 1-phosphate <=> Diphosphate + UDP-glucose (R00289, EC 2.7.7.9). Catalysed by UTP--glucose-1-phosphate uridylyltransferase: A9237_10200.
2. UDP-glucose => Amylose. Reaction R00292. No gene is listed for this step.
3. From the substrate of step 1: D-Glucose 1-phosphate => ADP-glucose. ATP + D-Glucose 1-phosphate <=> Diphosphate + ADP-glucose (R00948, EC 2.7.7.27). Catalysed by glucose-1-phosphate adenylyltransferase: A9237_03205, A9237_17030, A9237_20720.
4. ADP-glucose => Amylose. ADP-glucose + Amylose <=> ADP + Amylose (R02421, EC 2.4.1.21). Catalysed by starch synthase: A9237_03200.
5. Amylose <=> Starch (R02110, EC 2.4.1.18). Catalysed by 1,4-alpha-glucan branching enzyme: A9237_25070.

## Glycogen degradation, glycogen => glucose-6P (module M00855, complete in this genome)
1. Starch => D-Glucose 1-phosphate. Starch + Orthophosphate <=> Amylose + D-Glucose 1-phosphate (R02111, EC 2.4.1.1). Catalysed by glycogen phosphorylase: A9237_25080; 4-alpha-glucanotransferase: A9237_25075; pullulanase: A9237_25245.
2. D-Glucose 1-phosphate <=> D-Glucose 6-phosphate (R08639, EC 5.4.2.2). Catalysed by phosphoglucomutase: A9237_04100.

## Further reactions
- Starch => Maltodextrin. Starch + n H2O <=> (n+1) Maltodextrin (R11261, EC 3.2.1.68). Catalysed by isoamylase: A9237_25280.
- beta-D-Glucose 1-phosphate <=> D-Glucose 6-phosphate (R11310, EC 5.4.2.6). Catalysed by beta-phosphoglucomutase: A9237_25495.
- D-Glucose 6-phosphate <=> D-Fructose 6-phosphate (R00771, EC 5.3.1.9). Catalysed by glucose-6-phosphate isomerase: A9237_10055.
- alpha,alpha'-Trehalose 6-phosphate => D-Glucose + D-Glucose 6-phosphate. H2O + alpha,alpha'-Trehalose 6-phosphate <=> D-Glucose + D-Glucose 6-phosphate (R00837, EC 3.2.1.93). Catalysed by trehalose-6-phosphate hydrolase: A9237_04850.
- alpha,alpha-Trehalose => alpha,alpha'-Trehalose 6-phosphate. alpha,alpha-Trehalose + Protein N(pi)-phospho-L-histidine <=> alpha,alpha'-Trehalose 6-phosphate + Protein histidine (R02780, EC 2.7.1.201). Catalysed by sugar PTS system EIIA component: A9237_04370; trehalose PTS system EIIBC or EIIBCA component: A9237_04855.
- Cellobiose => D-Glucose. Cellobiose + H2O <=> 2 D-Glucose (R00306, EC 3.2.1.21). Catalysed by beta-glucosidase: A9237_21570, A9237_25910; beta-glucosidase: A9237_26610.
- Cellobiose => 6-Phospho-beta-D-glucosyl-(1,4)-D-glucose. Protein N(pi)-phospho-L-histidine + Cellobiose <=> Protein histidine + 6-Phospho-beta-D-glucosyl-(1,4)-D-glucose (R11172, EC 2.7.1.205). Catalysed by cellobiose PTS system EIIA component: A9237_10575; cellobiose PTS system EIIB component: A9237_10565; cellobiose PTS system EIIC component: A9237_10570.
- 6-Phospho-beta-D-glucosyl-(1,4)-D-glucose => D-Glucose 6-phosphate + D-Glucose. 6-Phospho-beta-D-glucosyl-(1,4)-D-glucose + H2O <=> D-Glucose + D-Glucose 6-phosphate (R00839, EC 3.2.1.86). Catalysed by 6-phospho-beta-glucosidase: A9237_10580, A9237_25775; 6-phospho-beta-glucosidase: A9237_02870, A9237_16955.
- Cellodextrin => Cellobiose + D-Glucose. Cellodextrin + (n-2) H2O <=> (n-2) D-Glucose + Cellobiose (R02887, EC 3.2.1.21). Catalysed by beta-glucosidase: A9237_21570, A9237_25910; beta-glucosidase: A9237_26610.
- Starch <=> Dextrin + Maltose (R02112, EC 3.2.1.1). Catalysed by alpha-amylase: A9237_08390, A9237_18705, A9237_21540, A9237_25060.
- Maltose => D-Glucose. Maltose + H2O <=> 2 D-Glucose (R00028, EC 3.2.1.20). Catalysed by alpha-glucosidase: A9237_13690.
- Maltose => Maltose 6'-phosphate. Protein N(pi)-phospho-L-histidine + Maltose <=> Protein histidine + Maltose 6'-phosphate (R04111, EC 2.7.1.208). Catalysed by sugar PTS system EIIA component: A9237_04370; maltose/glucose PTS system EIICB component: A9237_24440.
- Maltose => D-Glucose + Amylose. Amylose + n D-Glucose <=> n Maltose (R05196, EC 2.4.1.25). Catalysed by 4-alpha-glucanotransferase: A9237_25075.
- Maltodextrin => Maltose. Maltodextrin + H2O <=> Maltose (R11262, EC 3.2.1.1). Catalysed by alpha-amylase: A9237_08390, A9237_18705, A9237_21540, A9237_25060.
- Sucrose => D-Glucose + D-Fructose. Sucrose + H2O <=> D-Fructose + D-Glucose (R00801, EC 3.2.1.20, 3.2.1.26). Catalysed by alpha-glucosidase: A9237_13690; beta-fructofuranosidase: A9237_01410, A9237_17215, A9237_24235.
- D-Fructose => D-Fructose 6-phosphate. ATP + D-Fructose <=> ADP + D-Fructose 6-phosphate (R00760, EC 2.7.1.4). Catalysed by fructokinase: A9237_01405.
- Sucrose => Sucrose 6-phosphate. Sucrose + Protein N(pi)-phospho-L-histidine <=> Sucrose 6-phosphate + Protein histidine (R00811, EC 2.7.1.211). Catalysed by sucrose PTS system EIIBCA or EIIBC component: A9237_17210, A9237_24240, A9237_25325.
- Sucrose 6-phosphate => D-Fructose + D-Glucose 6-phosphate. Sucrose 6-phosphate + H2O <=> D-Fructose + D-Glucose 6-phosphate (R03921, EC 3.2.1.26). Catalysed by beta-fructofuranosidase: A9237_01410, A9237_17215, A9237_24235.
- Sucrose => D-Fructose + Amylose. Sucrose + Amylose <=> D-Fructose + Amylose (R01823, EC 2.4.1.4). Catalysed by amylosucrase: A9237_25475.
- UDP-glucose => Cellulose. UDP-glucose + Cellulose <=> UDP + Cellulose (R02889, EC 2.4.1.12). Catalysed by cellulose synthase (UDP-forming): A9237_04280.
- beta-D-Glucoside => D-Glucose. beta-D-Glucoside + H2O <=> D-Glucose + ROH (R03527, EC 3.2.1.21). Catalysed by beta-glucosidase: A9237_21570, A9237_25910; beta-glucosidase: A9237_26610.

## Compounds on the reference map, across all species
UDP-glucose; D-Glucose; D-Fructose 6-phosphate; Sucrose; D-Glucose 6-phosphate; D-Fructose; D-Glucose 1-phosphate; Cellobiose; Maltose; Isomaltose; Starch; Dextran; GDP-glucose; ADP-glucose; CDP-glucose; beta-D-Glucose 1-phosphate; alpha,alpha'-Trehalose 6-phosphate; Amylose; Dextrin; Cellulose; beta-D-Glucoside; 1,3-beta-D-Glucan; Cyclomaltodextrin; alpha,alpha-Trehalose; alpha-D-Glucose 1,6-bisphosphate; Levanbiose; Cellodextrin; Maltodextrin; Sucrose 6'-phosphate; Maltose 6'-phosphate; (2,1-beta-D-Fructosyl)n; 6-Phospho-beta-D-glucosyl-(1,4)-D-glucose; 3-Ketosucrose; Levan; 1-alpha-D-[(1->4)-alpha-D-Glucosyl](n-1)-alpha-D-glucopyranoside; Sucrose 6-phosphate; alpha-Maltose 1-phosphate

## Modules complete in this genome
- Glycogen degradation, glycogen => glucose-6P (M00855)
- Glycogen biosynthesis, glucose-1P => glycogen/starch (M00854)

## Related pathways
- Glycolysis / Gluconeogenesis; Amino sugar and nucleotide sugar metabolism
